Fe-Mo cofactor biosynthesis in Anaerovirgula multivorans

Class: Cofactor biosynthesis. Proteins placed by automatic annotation (unreviewed entries).

Other members. Genes: SAMN05446037_1004267 (A0A239C454), SAMN05446037_1004269 (A0A239C4A4)
